L-aspartate degradation I

Organism: Hordeum vulgare subsp. vulgare
Source: BarleyCyc enzyme list, placed on PMN pathways by enzyme name (computationally predicted pathway/genome database)

Identifier: ASPARTATE-DEG1-PWY
Pathway class: L-aspartate Degradation
Evidence in the reference record: computational

Summary (from the reference record of this pathway):
In prokaryotes and eukaryotes the four-carbon amino acid aspartate is converted to the corresponding keto acid oxaloacetate by transamination using α-ketoglutarate as acceptor of the amino group. This reversible reaction also biosynthesizes aspartate (see pathway L-aspartate biosynthesis). Oxaloacetate is a tricarboxylic acid (TCA) cycle intermediate, as shown in the pathway link. Oxaloacetate can also be converted by phosphoenolpyruvate carboxykinase to phosphoenolpyruvate for use in gluconeogenesis (see pathway gluconeogenesis I). Aspartate is therefore a link between amino acid and carbohydrate metabolism. In addition, aspartate is a precursor for the biosynthesis of many other compounds including lysine, threonine, methionine and NAD+ (see aspartate superpathway and L-aspartate biosynthesis).

There are also several other routes for aspartate degradation. In mammals and most land vertebrates, aspartate can be degraded by entering the urea cycle at the point of citrulline, and is ultimately converted to fumarate (see pathway urea cycle). In another eukaryotic route, aspartate is degraded to malate as part of the reversible malate-aspartate shuttle found in liver, heart and kidney. This is one of several shuttle mechanisms used to transfer electrons from cytosolic NADH produced by glycolysis into the mitochondrion, because NADH itself cannot cross the inner mitochondrial membrane (see pathway L-aspartate degradation II). In prokaryotes, aspartate can be degraded to fumarate by aspartate ammonia-lyase (see pathway L-glutamate degradation II). [Voet04] [Gottschalk86] [Salway04a]

Reaction steps:
1. L-aspartate + 2-oxoglutarate <=> oxaloacetate + L-glutamate (EC 2.6.1.1; ASPAMINOTRANS-RXN)
   enzyme: aspartate transaminase, encoded by HORVU.MOREX.r3.5HG0495190, HORVU.MOREX.r3.3HG0290290, HORVU.MOREX.r3.6HG0541580, HORVU.MOREX.r3.1HG0075570, HORVU.MOREX.r3.7HG0718900, HORVU.MOREX.r3.6HG0624630

Genes (6): HORVU.MOREX.r3.5HG0495190, HORVU.MOREX.r3.3HG0290290, HORVU.MOREX.r3.6HG0541580, HORVU.MOREX.r3.1HG0075570, HORVU.MOREX.r3.7HG0718900, HORVU.MOREX.r3.6HG0624630
